Protein homeostasis > autophagy > initiation complex
Aquilegia oxysepala, MapMan bin assignment (PLAZA 5.0)

Identifier: 19.3.1
Parent bin: Protein homeostasis > autophagy
Child terms with annotated genes: Protein homeostasis > autophagy > initiation complex > kinase component ATG1 (2); Protein homeostasis > autophagy > initiation complex > accessory component ATG13 (2); Protein homeostasis > autophagy > initiation complex > multifunctional scaffold component ATG11 (1); Protein homeostasis > autophagy > initiation complex > accessory component ATG101 (1)

Protein homeostasis > autophagy > initiation complex > kinase component ATG1 (2):
Aqoxy1G00820, Aqoxy6G00376

Protein homeostasis > autophagy > initiation complex > accessory component ATG13 (2):
Aqoxy5G04394 Aqoxy5G02112

Protein homeostasis > autophagy > initiation complex > multifunctional scaffold component ATG11 (1):
Aqoxy7G03346

Protein homeostasis > autophagy > initiation complex > accessory component ATG101 (1):
Aqoxy6G00906
